Organism: Halopseudomonas litoralis. Proteins placed by automatic annotation (unreviewed entries).

Sub-pathway: dinitrogen from nitrate
Step 4 of 4: nitrous-oxide reductase (EC 1.7.2.4). Genes: nosZ (SAMN05216198_2752, A0A1H1UYV9)
  N2 + 2 Fe(III)-[cytochrome c] + H2O = nitrous oxide + 2 Fe(II)-[cytochrome c] + 2 H(+) [RHEA:43108]

Pathway: nitrate reduction (denitrification) (nitrogen metabolism) in Halopseudomonas litoralis.
